Fatty acid activation in Candidimonas nitroreducens SC 089
Subsystem of EMBL GEMs Candidimonas nitroreducens SC 089, a genome-scale metabolic model of Candidimonas nitroreducens SC 089. It holds 5 reactions and 4 genes.
The model file names no subsystems; reactions are grouped by the subsystem or pathway that their identifiers have in BiGG, VMH, KEGG or MetaCyc, so a group may be only a fragment of its pathway.

reaction | equation | compartment | EC | gene rule | PMID
Fatty acid  CoA ligase  hexadecanoate | ATP + Coenzyme A + Hexadecanoate (n-C16:0) -> AMP + Palmitoyl-CoA (n-C16:0CoA) + Diphosphate | cytosol | 6.2.1.3 | WP_088601485.1 or WP_088603178.1 or WP_088604803.1 or WP_088605788.1 | -
Fatty acid  CoA ligase  hexadecenoate | ATP + Coenzyme A + Hexadecenoate (n-C16:1) -> AMP + Hexadecenoyl-CoA (n-C16:1CoA) + Diphosphate | cytosol | - | WP_088601485.1 or WP_088603178.1 or WP_088604803.1 or WP_088605788.1 | -
Fatty acid  CoA ligase  octadecanoate | ATP + Coenzyme A + Octadecanoate (n-C18:0) -> AMP + Diphosphate + Stearoyl-CoA (n-C18:0CoA) | cytosol | 6.2.1.3 | WP_088603178.1 | -
Fatty acid  CoA ligase  octadecenoate | ATP + Coenzyme A + Octadecenoate (n-C18:1) -> AMP + Octadecenoyl-CoA (n-C18:1CoA) + Diphosphate | cytosol | - | WP_088601485.1 or WP_088603178.1 or WP_088604803.1 or WP_088605788.1 | -
Fatty-acid--CoA ligase (octanoate) | ATP + Coenzyme A + Octanoate (n-C8:0) -> AMP + Octanoyl-CoA (n-C8:0CoA) + Diphosphate | cytosol | 6.2.1.3 | WP_088603178.1 | -